Aromatic amino acid biosynthesis in Corynebacterium glutamicum ATCC 13032

Genome GCF_000011325.1 (Actinomycetota); 18 of 23 orthologous groups present.

- AroG1, 3-deoxy-D-arabino-heptulosonate 7-phosphate (DAHP) synthase (COG0722; EC 2.5.1.54): CGL_RS04960 (WP_011014031.1, 366 aa)
  D-erythrose 4-phosphate + phosphoenolpyruvate + H2O = 7-phospho-2-dehydro-3-deoxy-D-arabino-heptonate + phosphate
- AroG2, 3-deoxy-D-arabino-heptulosonate 7-phosphate (DAHP) synthase (COG3200; EC 2.5.1.54): CGL_RS10815 (WP_003856581.1, 462 aa)
  D-erythrose 4-phosphate + phosphoenolpyruvate + H2O = 7-phospho-2-dehydro-3-deoxy-D-arabino-heptonate + phosphate
- AroB, 3-dehydroquinate synthetase (COG0337; EC 4.2.3.4): CGL_RS08105 (WP_011014486.1, 365 aa)
  7-phospho-2-dehydro-3-deoxy-D-arabino-heptonate = 3-dehydroquinate + phosphate
- AroQ, 3-dehydroquinate dehydratase (COG0757; EC 4.2.1.10): CGL_RS02150 (WP_003860435.1, 145 aa)
  3-dehydroquinate = 3-dehydroshikimate + H2O
- AroE, Shikimate 5-dehydrogenase (COG0169; EC 1.1.1.25): CGL_RS02155 (WP_011013640.1, 283 aa), CGL_RS05650 (WP_011014141.1, 268 aa), CGL_RS08145 (WP_011014493.1, 276 aa)
  shikimate + NADP(+) = 3-dehydroshikimate + NADPH + H(+)
- AroK, Shikimate kinase (COG0703; EC 2.7.1.71): CGL_RS08110 (WP_011014487.1, 190 aa)
  shikimate + ATP = 3-phosphoshikimate + ADP + H(+)
- AroA, 5-enolpyruvylshikimate-3-phosphate synthase (COG0128; EC 2.5.1.19): CGL_RS03805 (WP_011013873.1, 430 aa)
  3-phosphoshikimate + phosphoenolpyruvate = 5-O-(1-carboxyvinyl)-3-phosphoshikimate + phosphate
- AroC, Chorismate synthase (COG0082; EC 4.2.3.5): CGL_RS08115 (WP_020948590.1, 407 aa)
  5-O-(1-carboxyvinyl)-3-phosphoshikimate = chorismate + phosphate
- PheA, Chorismate mutase (COG1605; EC 5.4.99.5): CGL_RS04290 (WP_003858377.1, 101 aa)
  chorismate = prephenate
- PheA2, Prephenate dehydratase (COG0077; EC 4.2.1.51): CGL_RS14430 (WP_003862609.1, 315 aa)
  prephenate + H(+) = 3-phenylpyruvate + CO2 + H2O
- TyrA, Prephenate dehydrogenase (COG0287; EC 1.3.1.12): CGL_RS01195 (WP_011013487.1, 340 aa)
  prephenate + NAD(+) = 3-(4-hydroxyphenyl)pyruvate + CO2 + NADH
- TrpE, Anthranilate/para-aminobenzoate synthases component I (COG0147): CGL_RS04985 (WP_011265665.1, 620 aa), CGL_RS15095 (WP_011015581.1, 518 aa)
- PabA, Anthranilate/para-aminobenzoate synthase component II (glutamine amidotransferase) (COG0512): CGL_RS04985 (WP_011265665.1, 620 aa), CGL_RS15100 (WP_003855176.1, 208 aa)
- TrpD, Anthranilate phosphoribosyltransferase glycosyltransferase domain (COG0547; EC 2.4.2.18): CGL_RS15105 (WP_003855178.1, 348 aa)
  N-(5-phospho-beta-D-ribosyl)anthranilate + diphosphate = 5-phospho-alpha-D-ribose 1-diphosphate + anthranilate
- TrpF, Phosphoribosylanthranilate isomerase (COG0135; EC 5.3.1.24): CGL_RS15110 (WP_011015582.1, 474 aa)
  N-(5-phospho-beta-D-ribosyl)anthranilate = 1-(2-carboxyphenylamino)-1-deoxy-D-ribulose 5-phosphate
- TrpC, Indole-3-glycerol phosphate synthase (COG0134; EC 4.1.1.48): CGL_RS10375 (WP_003856406.1, 261 aa), CGL_RS15110 (WP_011015582.1, 474 aa)
  1-(2-carboxyphenylamino)-1-deoxy-D-ribulose 5-phosphate + H(+) = (1S,2R)-1-C-(indol-3-yl)glycerol 3-phosphate + CO2 + H2O
- TrpA, Tryptophan synthase alpha chain (COG0159; EC 4.2.1.20): CGL_RS15120 (WP_004567954.1, 280 aa)
  (1S,2R)-1-C-(indol-3-yl)glycerol 3-phosphate + L-serine = D-glyceraldehyde 3-phosphate + L-tryptophan + H2O
- TrpB, Tryptophan synthase beta chain (COG0133; EC 4.2.1.20): CGL_RS15115 (WP_004567953.1, 417 aa)
  (1S,2R)-1-C-(indol-3-yl)glycerol 3-phosphate + L-serine = D-glyceraldehyde 3-phosphate + L-tryptophan + H2O
Not found in this genome: AroGA (COG2876), AroD (COG0710), AroK2 (COG1685), AroH (COG4401), TrpB2 (COG1350)
